Pathway: Inositol phosphate metabolism - Streptomyces ferrugineus
KEGG pathway sfeu00562
Organism: Streptomyces ferrugineus (Prokaryotes > Bacteria > Actinomycetota > Streptomyces)
The steps and any description are KEGG's general ones. This genome's genes are matched to them by orthology.
Only part of this genome's gene assignments is listed here.
Class: Metabolism > Carbohydrate metabolism

## Reactions
  1D-myo-Inositol 3-phosphate => myo-Inositol. 1D-myo-Inositol 3-phosphate + H2O <=> myo-Inositol + Orthophosphate (R01187, EC 3.1.3.25). Catalysed by myo-inositol-1(or 4)-monophosphatase: IM697_33840.
  1-Phosphatidyl-D-myo-inositol => Inositol 1-phosphate. 1-Phosphatidyl-D-myo-inositol + H2O <=> Inositol 1-phosphate + 1,2-Diacyl-sn-glycerol (R03332, EC 3.1.4.3). Catalysed by phospholipase C: IM697_28835.
  Inositol 1-phosphate => myo-Inositol. Inositol 1-phosphate + H2O <=> myo-Inositol + Orthophosphate (R01185, EC 3.1.3.25). Catalysed by myo-inositol-1(or 4)-monophosphatase: IM697_33840.
  myo-Inositol <=> 2,4,6/3,5-Pentahydroxycyclohexanone. myo-Inositol + NAD+ <=> 2,4,6/3,5-Pentahydroxycyclohexanone + NADH + H+ (R01183, EC 1.1.1.18). Catalysed by myo-inositol 2-dehydrogenase / D-chiro-inositol 1-dehydrogenase: IM697_17575, IM697_27710, IM697_27735, IM697_27745, IM697_31385, IM697_31760.
  2,4,6/3,5-Pentahydroxycyclohexanone <=> 3D-3,5/4-Trihydroxycyclohexane-1,2-dione. 2,4,6/3,5-Pentahydroxycyclohexanone <=> 3D-3,5/4-Trihydroxycyclohexane-1,2-dione + H2O (R02782, EC 4.2.1.44). Catalysed by inosose dehydratase: IM697_17580, IM697_27750.
  3D-3,5/4-Trihydroxycyclohexane-1,2-dione => 5-Deoxy-D-glucuronate. 3D-3,5/4-Trihydroxycyclohexane-1,2-dione + H2O <=> 5-Deoxy-D-glucuronate (R08603, EC 3.7.1.22). Catalysed by 3D-(3,5/4)-trihydroxycyclohexane-1,2-dione acylhydrolase (decyclizing): iolD (IM697_07490), iolD (IM697_27785), iolD (IM697_31785).
  5-Deoxy-D-glucuronate <=> 2-Deoxy-5-keto-D-gluconic acid (R08503, EC 5.3.1.30). Catalysed by 5-deoxy-glucuronate isomerase: iolB (IM697_27780), iolB (IM697_31780).
  2-Deoxy-5-keto-D-gluconic acid => 2-Deoxy-5-keto-D-gluconic acid 6-phosphate. 2-Deoxy-5-keto-D-gluconic acid + ATP <=> 2-Deoxy-5-keto-D-gluconic acid 6-phosphate + ADP (R05661, EC 2.7.1.92). Catalysed by 5-dehydro-2-deoxygluconokinase: iolC (IM697_07480), iolC (IM697_27770), iolC (IM697_31770).
  3-Oxopropanoate => Acetyl-CoA. 3-Oxopropanoate + CoA + NAD+ <=> Acetyl-CoA + CO2 + NADH + H+ (R00705, EC 1.2.1.18, 1.2.1.27). Catalysed by malonate-semialdehyde dehydrogenase (acetylating) / methylmalonate-semialdehyde dehydrogenase: mmsA (IM697_07495), IM697_27790, IM697_31790.
  3-Oxopropanoate => Acetyl-CoA. 3-Oxopropanoate + CoA + NADP+ <=> Acetyl-CoA + CO2 + NADPH + H+ (R00706, EC 1.2.1.18). Catalysed by malonate-semialdehyde dehydrogenase (acetylating) / methylmalonate-semialdehyde dehydrogenase: mmsA, IM697_27790, IM697_31790.
  Glycerone phosphate => D-Glyceraldehyde 3-phosphate. D-Glyceraldehyde 3-phosphate <=> Glycerone phosphate (R01015, EC 5.3.1.1). Catalysed by triosephosphate isomerase (TIM): IM697_12380.
  myo-Inositol 4-phosphate => myo-Inositol. myo-Inositol 4-phosphate + H2O <=> myo-Inositol + Orthophosphate (R01186, EC 3.1.3.25). Catalysed by myo-inositol-1(or 4)-monophosphatase: IM697_33840.
  Phytic acid => D-myo-Inositol 1,2,4,5,6-pentakisphosphate. Phytic acid + H2O <=> D-myo-Inositol 1,2,4,5,6-pentakisphosphate + Orthophosphate (R03371, EC 3.1.3.8). Catalysed by 3-phytase: IM697_19370.
  D-Glucose 6-phosphate <=> 1D-myo-Inositol 3-phosphate (R07324, EC 5.5.1.4). Catalysed by myo-inositol-1-phosphate synthase: IM697_01220, IM697_29725.
  1D-chiro-Inositol <=> 1-Keto-D-chiro-inositol. 1D-chiro-Inositol + NAD+ <=> 1-Keto-D-chiro-inositol + NADH + H+ (R09951, EC 1.1.1.369). Catalysed by myo-inositol 2-dehydrogenase / D-chiro-inositol 1-dehydrogenase: IM697_17575, IM697_27710, IM697_27735, IM697_27745, IM697_31385, IM697_31760.
